Pathway: Limonene and pinene degradation - Aurantimicrobium minutum
KEGG pathway amin00903
Organism: Aurantimicrobium minutum (Prokaryotes > Bacteria > Actinomycetota > Aurantimicrobium)
Derived from the reference map by orthology, which does not show that the pathway is active here.
Only part of this genome's gene assignments is listed here.
Class: Metabolism > Metabolism of terpenoids and polyketides

Reactions:
- Perillyl aldehyde => Perillic acid. Perillyl aldehyde + H2O + NAD+ <=> Perillic acid + NADH + H+ (R06366, EC 1.2.1.3). Catalysed by aldehyde dehydrogenase (NAD+): AUMI_18300, AUMI_19480.
